Alanine, aspartate and glutamate metabolism - Nymphaea colorata (blue-petal water lily)
KEGG pathway ncol00250
Organism: Nymphaea colorata (blue-petal water lily) (Eukaryotes > Plants > Basal angiosperms > Water-lily family)
Derived from the reference map by orthology, which does not show that the pathway is active here.
Class: Metabolism > Amino acid metabolism

GABA (gamma-Aminobutyrate) shunt (module M00027, complete in this genome):
Step 1: L-Glutamate => 4-Aminobutanoate. L-Glutamate <=> 4-Aminobutanoate + CO2 (R00261, EC 4.1.1.15). Catalysed by glutamate decarboxylase: 116262278, 116262541, 116259045, 116259648.
Step 2: 4-Aminobutanoate <=> Succinate semialdehyde. 4-Aminobutanoate + Pyruvate <=> Succinate semialdehyde + L-Alanine (R10178, EC 2.6.1.96). Catalysed by 4-aminobutyrate---pyruvate transaminase: 116264598.
Step 3: Succinate semialdehyde => Succinate. Succinate semialdehyde + NAD+ + H2O <=> Succinate + NADH + H+ (R00713, EC 1.2.1.24). Catalysed by succinate-semialdehyde dehydrogenase, mitochondrial: 116259320.

Further reactions:
* L-Glutamate <=> Ammonia + 2-Oxoglutarate. L-Glutamate + NAD+ + H2O <=> 2-Oxoglutarate + Ammonia + NADH + H+ (R00243, EC 1.4.1.3). Catalysed by glutamate dehydrogenase (NAD(P)+): 116265624, 116244885, 116245260, 116245741, 116248406.
* L-Glutamine + 2-Oxoglutarate => L-Glutamate. 2 L-Glutamate + NAD+ <=> L-Glutamine + 2-Oxoglutarate + NADH + H+ (R00093, EC 1.4.1.14). Catalysed by glutamate synthase (NADH): 116266917.
* L-Glutamate <=> Ammonia + 2-Oxoglutarate. L-Glutamate + NADP+ + H2O <=> 2-Oxoglutarate + Ammonia + NADPH + H+ (R00248, EC 1.4.1.3, 1.4.1.4). Catalysed by glutamate dehydrogenase (NAD(P)+): 116265624, 116244885, 116245260, 116245741, 116248406; glutamate dehydrogenase (NADP+): 116256961.
* L-Glutamate => L-Glutamine. ATP + L-Glutamate + Ammonia <=> ADP + Orthophosphate + L-Glutamine (R00253, EC 6.3.1.2). Catalysed by glutamine synthetase: 116247784, 116248098, 116258929, 116260274, 116260329.
* L-Glutamine => Ammonia + L-Glutamate. L-Glutamine + H2O <=> L-Glutamate + Ammonia (R00256, EC 6.3.5.5). Catalysed by carbamoyl-phosphate synthase large subunit: 116254216; carbamoyl-phosphate synthase small subunit: 116253733.
* L-Glutamine => Carbamoyl phosphate. 2 ATP + L-Glutamine + HCO3- + H2O <=> 2 ADP + Orthophosphate + L-Glutamate + Carbamoyl phosphate (R00575, EC 6.3.5.5). Catalysed by carbamoyl-phosphate synthase large subunit: 116254216; carbamoyl-phosphate synthase small subunit: 116253733.
* 2-Oxoglutaramate => 2-Oxoglutarate. 2-Oxoglutaramate + H2O <=> 2-Oxoglutarate + Ammonia (R00269, EC 3.5.1.3). Catalysed by omega-amidase: 116263142.
* L-Glutamine => D-Glucosamine 6-phosphate. L-Glutamine + D-Fructose 6-phosphate <=> L-Glutamate + D-Glucosamine 6-phosphate (R00768, EC 2.6.1.16). Catalysed by glutamine---fructose-6-phosphate transaminase (isomerizing): 116246203.
* L-Glutamine => 5-Phosphoribosylamine. 5-Phosphoribosylamine + Diphosphate + L-Glutamate <=> L-Glutamine + 5-Phospho-alpha-D-ribose 1-diphosphate + H2O (R01072, EC 2.4.2.14). Catalysed by amidophosphoribosyltransferase: 116245930.
* (S)-1-Pyrroline-5-carboxylate <=> L-Glutamate. (S)-1-Pyrroline-5-carboxylate + NAD+ + 2 H2O <=> L-Glutamate + NADH + H+ (R00707, EC 1.2.1.88). Catalysed by 1-pyrroline-5-carboxylate dehydrogenase: 116255642.
* (S)-1-Pyrroline-5-carboxylate <=> L-Glutamate. (S)-1-Pyrroline-5-carboxylate + NADP+ + 2 H2O <=> L-Glutamate + NADPH + H+ (R00708, EC 1.2.1.88). Catalysed by 1-pyrroline-5-carboxylate dehydrogenase: 116255642.
* L-Alanine <=> Pyruvate. L-Alanine + 2-Oxoglutarate <=> Pyruvate + L-Glutamate (R00258, EC 2.6.1.2). Catalysed by alanine transaminase: 116264177, 116264410, 116244912; glutamate--glyoxylate aminotransferase: 116264138.
* L-Alanine => Pyruvate. L-Alanine + Glyoxylate <=> Pyruvate + Glycine (R00369, EC 2.6.1.44). Catalysed by alanine-glyoxylate transaminase / (R)-3-amino-2-methylpropionate-pyruvate transaminase: 116248525, 116259254; alanine-glyoxylate transaminase / serine-glyoxylate transaminase / serine-pyruvate transaminase: 116267896; glutamate--glyoxylate aminotransferase: 116264138.
* 2-Oxosuccinamate => Oxaloacetate. 2-Oxosuccinamate + H2O <=> Oxaloacetate + Ammonia (R00348, EC 3.5.1.3). Catalysed by omega-amidase: 116263142.
* L-Aspartate <=> Oxaloacetate. L-Aspartate + 2-Oxoglutarate <=> Oxaloacetate + L-Glutamate (R00355, EC 2.6.1.1). Catalysed by aspartate aminotransferase, chloroplastic: 116251293; aspartate aminotransferase, cytoplasmic: 116255635; aspartate aminotransferase, mitochondrial: 116267090, 116248824.
* L-Aspartate => Oxaloacetate. L-Aspartate + H2O + Oxygen <=> Oxaloacetate + Ammonia + Hydrogen peroxide (R00357, EC 1.4.3.16). Catalysed by L-aspartate oxidase: 116264853.
* L-Asparagine => L-Aspartate. L-Asparagine + H2O <=> L-Aspartate + Ammonia (R00485, EC 3.5.1.1). Catalysed by L-asparaginase / beta-aspartyl-peptidase: 116257103, 116259988.
* L-Aspartate <=> L-Asparagine. ATP + L-Aspartate + L-Glutamine + H2O <=> AMP + Diphosphate + L-Asparagine + L-Glutamate (R00578, EC 6.3.5.4). Catalysed by asparagine synthase (glutamine-hydrolysing): 116254198, 116248778.
* L-Aspartate => N6-(1,2-Dicarboxyethyl)-AMP. GTP + IMP + L-Aspartate <=> GDP + Orthophosphate + N6-(1,2-Dicarboxyethyl)-AMP (R01135, EC 6.3.4.4). Catalysed by adenylosuccinate synthase: 116263725.
* N6-(1,2-Dicarboxyethyl)-AMP => Fumarate. N6-(1,2-Dicarboxyethyl)-AMP <=> Fumarate + AMP (R01083, EC 4.3.2.2). Catalysed by adenylosuccinate lyase: 116251018.
* L-Aspartate => N-Carbamoyl-L-aspartate. Carbamoyl phosphate + L-Aspartate <=> Orthophosphate + N-Carbamoyl-L-aspartate (R01397, EC 2.1.3.2). Catalysed by aspartate carbamoyltransferase catalytic subunit: 116257333.
* L-Aspartate => N-(L-Arginino)succinate. ATP + L-Citrulline + L-Aspartate <=> AMP + Diphosphate + N-(L-Arginino)succinate (R01954, EC 6.3.4.5). Catalysed by argininosuccinate synthase: 116250747.
* N-(L-Arginino)succinate => Fumarate. N-(L-Arginino)succinate <=> Fumarate + L-Arginine (R01086, EC 4.3.2.1). Catalysed by argininosuccinate lyase: 116256285.

Compounds on the reference map, across all species:
Ammonia; Pyruvate; L-Glutamate; 2-Oxoglutarate; Oxaloacetate; L-Alanine; Succinate; L-Aspartate; L-Glutamine; Fumarate; L-Asparagine; Citrate; Carbamoyl phosphate; Succinate semialdehyde; 4-Aminobutanoate; D-Glucosamine 6-phosphate; D-Aspartate; N-Carbamoyl-L-aspartate; 2-Oxoglutaramate; N-Acetyl-L-aspartate; 2-Oxosuccinamate; 5-Phosphoribosylamine; N-(L-Arginino)succinate; N6-(1,2-Dicarboxyethyl)-AMP; (S)-1-Pyrroline-5-carboxylate; N-Acetylaspartylglutamate; beta-Citryl-L-glutamate; N-Acetylaspartylglutamylglutamate

Modules complete in this genome:
* GABA (gamma-Aminobutyrate) shunt (M00027)

Related pathways:
* Glycolysis / Gluconeogenesis; Citrate cycle (TCA cycle); Arginine biosynthesis; Purine metabolism; Pyrimidine metabolism; Glycine, serine and threonine metabolism; Monobactam biosynthesis; Lysine biosynthesis; Arginine and proline metabolism; Histidine metabolism; beta-Alanine metabolism; Cyanoamino acid metabolism; D-Amino acid metabolism; Glutathione metabolism; Amino sugar and nucleotide sugar metabolism; Pyruvate metabolism; Glyoxylate and dicarboxylate metabolism; Butanoate metabolism; C5-Branched dibasic acid metabolism; Nicotinate and nicotinamide metabolism; Pantothenate and CoA biosynthesis; Porphyrin metabolism; Nitrogen metabolism
